# Apoptosis - multiple species - Trichosurus vulpecula (common brushtail)
KEGG pathway tvp04215
Organism: Trichosurus vulpecula (common brushtail) (Eukaryotes > Animals > Mammals > other Metatheria)
The steps and any description are KEGG's general ones. This genome's genes are matched to them by orthology.
Class: Cellular Processes > Cell growth and death

## Interactions and regulation (reference wiring, genes placed by orthology)
  Key: -> activation, -| inhibition, => induced expression, =| repressed expression, --- binding, -+- dissociation, ..> indirect effect, -/- lost interaction, ... state change.
  TNFRSF1A -> FADD
  FADD -> CASP8
  CASP8 -> CASP7
  BID/BCL2L11/BBC3 -| BCL2/BCL2L1
  BCL2/BCL2L1 -| BAX; BAK1
  DIABLO -| XIAP
  XIAP -| CASP9; CASP7; CASP3/118853360 [CASP3]
  CASP9 -> CASP7; CASP3/118853360 [CASP3]
  HTRA2 -| XIAP
  118848303 [SEPT4] -| XIAP
  APAF1 -> CASP9
  MAPK8/MAPK9/MAPK10 -> APAF1 (indirect effect)
  BIRC7 -| CASP7
  NGFR/118831609 [NGFR] -> FADD
  BCL2L1 -| BAK1

## Genes
  APAF1 (118852280): apoptotic protease-activating factor [K02084]
  BAX (118838441): apoptosis regulator BAX [K02159]
  BCL2 (118851532): (RefSeq) apoptosis regulator Bcl-2 [K02161]
  CASP3 (118853359): caspase 3 [K02187; EC 3.4.22.56]
  118853360: caspase 3 [K02187; EC 3.4.22.56]
  FADD (118852616): FAS-associated death domain protein [K02373]
  BOK (118847668): Bcl-2-related ovarian killer protein [K02561]
  118831609: tumor necrosis factor receptor superfamily member 16 [K02583]
  NGFR (118845456): tumor necrosis factor receptor superfamily member 16 [K02583]
  TNFRSF1A (118852167): tumor necrosis factor receptor superfamily member 1A [K03158]
  CASP7 (118859088): caspase 7 [K04397; EC 3.4.22.60]
  CASP8 (118848172): caspase 8 [K04398; EC 3.4.22.61]
  CASP9 (118838312): (RefSeq) caspase-9 [K04399; EC 3.4.22.62]
  MAPK8 (118828245): mitogen-activated protein kinase 8/9/10 (c-Jun N-terminal kinase) [K04440; EC 2.7.11.24]
  MAPK9 (118844016): mitogen-activated protein kinase 8/9/10 (c-Jun N-terminal kinase) [K04440; EC 2.7.11.24]
  MAPK10 (118852741): mitogen-activated protein kinase 8/9/10 (c-Jun N-terminal kinase) [K04440; EC 2.7.11.24]
  BCL2L1 (118843633): (RefSeq) bcl-2-like protein 1 isoform X1 [K04570]
  XIAP (118832613): E3 ubiquitin-protein ligase XIAP [K04725; EC 2.3.2.27]
  BID (118850136): BH3 interacting domain death agonist [K04726]
  BECN1 (118847487): beclin [K08334]
  HTRA2 (118853046): HtrA serine peptidase 2 [K08669; EC 3.4.21.108]
  BBC3 (118839422): Bcl-2-binding component 3 [K10132]
  DIABLO (118833674): diablo [K10522]
  BIRC6 (118841869): baculoviral IAP repeat-containing protein 6 (apollon) [K10586; EC 2.3.2.23]
  BAK1 (118857067): Bcl-2 homologous antagonist/killer [K14021]
  BIRC7 (118840885): baculoviral IAP repeat-containing protein 7/8 [K16061]
  BCL2L11 (118843264): Bcl-2-like protein 11 [K16341]
  118848303: septin 4 [K16943]
